EMBL GEMs Clostridium merdae Marseille P2953: Folate Metabolism
Organism: Clostridium merdae Marseille P2953
12 reactions and 9 genes.
The model file names no subsystems; reactions are grouped by the subsystem or pathway that their identifiers have in BiGG, VMH, KEGG or MetaCyc, so a group may be only a fragment of its pathway.

1. Formimidoyltransferase cyclodeaminase reversible (FTCD), EC 4.3.1.4
   2 H+ + 5forthf c => 5,10-Methenyltetrahydrofolate + Ammonium  (cytosol)

2. Methenyltetrahydrofolate cyclohydrolase (MTHFC), EC 3.5.4.9
   H2O + 5,10-Methenyltetrahydrofolate <=> 10-Formyltetrahydrofolate + H+  (cytosol)
   Genes: WP_085832048.1 or WP_085833072.1 or WP_085833384.1

3. Methylenetetrahydrofolate dehydrogenase (NADP) (MTHFD), EC 1.5.1.5
   5,10-Methylenetetrahydrofolate + NADP+ <=> 5,10-Methenyltetrahydrofolate + NADPH  (cytosol)
   Genes: WP_085832048.1 or WP_085833384.1

4. Tetrahydrofolate aminomethyltransferase (THFAT), EC 2.1.2.10
   H2O + 5,10-Methenyltetrahydrofolate => 5-Formyltetrahydrofolate + H+  (cytosol)
   Genes: WP_085833692.1

5. Aminomethyltransferase (FOMETRi), EC 2.1.2.10
   5-Formyltetrahydrofolate + H+ => H2O + 5,10-Methenyltetrahydrofolate  (cytosol)
   Genes: WP_085832057.1

6. 5 formethyltetrahydrofolate cyclo ligase (FTHFCL), EC 6.3.3.2
   5-Formyltetrahydrofolate + ATP => ADP + 5,10-Methenyltetrahydrofolate + Phosphate  (cytosol)
   Genes: WP_085832057.1

7. 5-Formyltetrahydrofolate (GLUFT), EC 2.1.2.5
   5-Formyltetrahydrofolate + L-Glutamate + H+ => 5,6,7,8-Tetrahydrofolate + N-Formyl-L-glutamate  (cytosol)
   Genes: WP_085833073.1

8. Formate-tetrahydrofolate ligase (FTHFLi), EC 6.3.4.3
   ATP + Formate + 5,6,7,8-Tetrahydrofolate => 10-Formyltetrahydrofolate + ADP + Phosphate  (cytosol)
   Genes: WP_085833075.1 or WP_085833384.1

9. Formimidoyltransferase cyclodeaminase (GLUFORT), EC 4.3.1.4
   L-Glutamate + 5forthf c <=> H+ + 5,6,7,8-Tetrahydrofolate + N-Formimidoyl-L-glutamate  (cytosol)
   Genes: WP_085833073.1

10. Glycolaldehyde dehydrogenase (GCALDD), EC 1.2.1.21
   Glycolaldehyde + H2O + NAD+ => Glycolate + 2 H+ + NADH  (cytosol)

11. 2-amino-4-hydroxy-6-hydroxymethyldihydropteridine diphosphokinase (HPPK)
   ATP + 2 Amino 4 hydroxy 6 hydroxymethyl 7 8 dihydropteridine => AMP + H+ + 2 Amino 4 hydroxy 6 hydroxymethyl 7 8 dihydropteridine diphosphate  (cytosol)
   Genes: WP_085832146.1

12. Dihydropteroate synthase (FOLD3), EC 2.5.1.15
   4-Aminobenzoate + 2 Amino 4 hydroxy 6 hydroxymethyl 7 8 dihydropteridine diphosphate => Dihydropteroate + Diphosphate  (cytosol)
   Genes: WP_085832144.1 or WP_085832146.1

Genes: WP_085832144.1, WP_085832146.1, WP_085832057.1, WP_085833075.1, WP_085833384.1, WP_085833073.1, WP_085832048.1, WP_085833072.1, WP_085833692.1